Pathway: GnRH secretion - Echinops telfairi (small Madagascar hedgehog)
KEGG pathway etf04929
Organism: Echinops telfairi (small Madagascar hedgehog) (Eukaryotes > Animals > Mammals > other Eutheria)
Projected from a reference pathway through KEGG orthologs, so not all of it need apply to this organism.
Class: Organismal Systems > Endocrine system

Interactions and regulation (reference wiring, genes placed by orthology):
Key: -> activation, -| inhibition, => induced expression, =| repressed expression, --- binding, -+- dissociation, ..> indirect effect, -/- lost interaction, ... state change.
CACNA1G/CACNA1H/CACNA1I is linked to TRPC1/TRPC4/TRPC5 (relation type not given)
GABBR1/GABBR2 is linked to KCNJ11 group (KCNJ11, KCNJ3, KCNJ6, KCNJ5) (relation type not given)
KISS1R is linked to GNA11/101637893 [GNAQ], PIK3R1 group (PIK3R1, PIK3R2, PIK3CD, PIK3CA, PIK3CB, 101657368 [PIK3R1_2_3]) and ARRB1/ARRB2 (relation type not given)
GNA11/101637893 [GNAQ] is linked to PLCB1 group (PLCB1, PLCB3, PLCB4, 101650582 [PLCB]) (relation type not given)
PLCB1 group is linked to Diacylglycerol and D-myo-Inositol 1,4,5-trisphosphate (relation type not given)
Diacylglycerol is linked to PRKCA/PRKCB/PRKCG, TRPC1/TRPC4/TRPC5 and KCNJ11 group (relation type not given)
PRKCA/PRKCB/PRKCG is linked to HRAS group (HRAS, KRAS, NRAS, 101649328 [NRAS]) and KCNN1 group (KCNN1, KCNN2, KCNN3, KCNN4) (relation type not given)
HRAS group is linked to RAF1 (relation type not given)
RAF1 is linked to MAP2K1/MAP2K2 (relation type not given)
MAP2K1/MAP2K2 is linked to MAPK3/MAPK1 (relation type not given)
MAPK3/MAPK1 is linked to GNRH1 (relation type not given)
D-myo-Inositol 1,4,5-trisphosphate is linked to ITPR1/ITPR2/ITPR3 (relation type not given)
ITPR1/ITPR2/ITPR3 is linked to Calcium cation (relation type not given)
Calcium cation is linked to PRKCA/PRKCB/PRKCG (relation type not given)
ARRB1/ARRB2 is linked to MAPK3/MAPK1 (relation type not given)
PIK3R1 group is linked to AKT2/AKT1/AKT3 (relation type not given)
AKT2/AKT1/AKT3 is linked to GNRH1 (relation type not given)
Estradiol-17beta is linked to ESR2 and GPER1 (relation type not given)
ESR2 is linked to CACNA1G, CACNA1H and CACNA1I (relation type not given)

Genes:
PIK3CD (101640675): phosphatidylinositol 4,5-bisphosphate 3-kinase catalytic subunit delta isoform [K00922; EC 2.7.1.153]
PIK3CA (101641853): phosphatidylinositol 4,5-bisphosphate 3-kinase catalytic subunit alpha isoform [K00922; EC 2.7.1.153]
PIK3CB (101654217): phosphatidylinositol 4,5-bisphosphate 3-kinase catalytic subunit beta isoform [K00922; EC 2.7.1.153]
PIK3R1 (101655654): phosphatidylinositol 3-kinase regulatory subunit alpha isoform X1 [K02649]
101657368: phosphoinositide-3-kinase regulatory subunit alpha/beta/delta [K02649]
PIK3R2 (101659995): phosphatidylinositol 3-kinase regulatory subunit beta [K02649]
PRKCA (101638289): protein kinase C alpha type [K02677; EC 2.7.11.13]
HRAS (101663997): GTPase HRas isoform X1 [K02833]
GPER1 (101659430): G-protein coupled estrogen receptor 1 [K04246]
RAF1 (101656360): RAF proto-oncogene serine/threonine-protein kinase isoform X3 [K04366; EC 2.7.11.1]
MAP2K1 (101650474): dual specificity mitogen-activated protein kinase kinase 1 [K04368; EC 2.7.12.2]
MAP2K2 (101643986): dual specificity mitogen-activated protein kinase kinase 2 [K04369; EC 2.7.12.2]
MAPK3 (101648971): mitogen-activated protein kinase 3 [K04371; EC 2.7.11.24]
MAPK1 (101661786): mitogen-activated protein kinase 1 [K04371; EC 2.7.11.24]
ARRB1 (101640070): beta-arrestin-1 isoform X3 [K04439]
ARRB2 (101650408): beta-arrestin-2 [K04439]
AKT2 (101643102): RAC-beta serine/threonine-protein kinase [K04456; EC 2.7.11.1]
AKT1 (101649881): RAC-alpha serine/threonine-protein kinase [K04456; EC 2.7.11.1]
AKT3 (101655315): RAC-gamma serine/threonine-protein kinase isoform X1 [K04456; EC 2.7.11.1]
GABBR1 (101645602): gamma-aminobutyric acid type B receptor [K04615]
GABBR2 (101658704): gamma-aminobutyric acid type B receptor [K04615]
101637893: guanine nucleotide-binding protein G(q) subunit alpha [K04634]
GNA11 (101648105): guanine nucleotide-binding protein subunit alpha-11 [K04635]
CACNA1C (101656925): voltage-dependent L-type calcium channel subunit alpha-1C [K04850]
CACNA1D (101651425): voltage-dependent L-type calcium channel subunit alpha-1D isoform X1 [K04851]
CACNA1F (101662493): voltage-dependent L-type calcium channel subunit alpha-1F [K04853]
CACNA1G (101659216): voltage-dependent T-type calcium channel subunit alpha-1G isoform X1 [K04854]
CACNA1H (101653041): voltage-dependent T-type calcium channel subunit alpha-1H [K04855]
CACNA1I (101650625): voltage-dependent T-type calcium channel subunit alpha-1I isoform X2 [K04856]
CACNA1S (101658956): voltage-dependent L-type calcium channel subunit alpha-1S [K04857]
KCNN1 (101659372): potassium intermediate/small conductance calcium-activated channel subfamily N member 1 [K04942]
KCNN2 (101658994): small conductance calcium-activated potassium channel protein 2 [K04943]
KCNN3 (101663879): potassium intermediate/small conductance calcium-activated channel subfamily N member 3 [K04944]
KCNN4 (101662589): potassium intermediate/small conductance calcium-activated channel subfamily N member 4 [K04945]
HCN1 (101653140): hyperpolarization activated cyclic nucleotide-gated potassium channel 1 [K04954]
HCN2 (101657074): hyperpolarization activated cyclic nucleotide-gated potassium channel 2 [K04955]
HCN3 (101638642): hyperpolarization activated cyclic nucleotide-gated potassium channel 3 [K04956]
ITPR1 (101654141): inositol 1,4,5-trisphosphate receptor type 1 [K04958]
ITPR2 (101638553): inositol 1,4,5-trisphosphate receptor type 2 [K04959]
ITPR3 (101657031): inositol 1,4,5-trisphosphate receptor type 3 [K04960]
TRPC1 (101646723): transient receptor potential cation channel subfamily C member 1 [K04964]
TRPC4 (101651194): transient receptor potential cation channel subfamily C member 4 [K04967]
TRPC5 (101659540): short transient receptor potential channel 5 [K04968]
KCNJ3 (101659107): G protein-activated inward rectifier potassium channel 1 isoform X1 [K04997]
KCNJ5 (101662711): G protein-activated inward rectifier potassium channel 4 [K04999]
KCNJ6 (101658189): G protein-activated inward rectifier potassium channel 2 [K05000]
KCNJ11 (101663233): potassium inwardly-rectifying channel subfamily J member 11 [K05004]
GNRH1 (101658680): gonadotropin-releasing hormone [K05252]
PLCB1 (101647679): 1-phosphatidylinositol 4,5-bisphosphate phosphodiesterase beta-1 [K05858; EC 3.1.4.11]
101650582: 1-phosphatidylinositol 4,5-bisphosphate phosphodiesterase beta-2 [K05858; EC 3.1.4.11]
PLCB3 (101651304): 1-phosphatidylinositol 4,5-bisphosphate phosphodiesterase beta-3 isoform X1 [K05858; EC 3.1.4.11]
PLCB4 (101656854): 1-phosphatidylinositol 4,5-bisphosphate phosphodiesterase beta-4 isoform X3 [K05858; EC 3.1.4.11]
SPP1 (101650745): osteopontin [K06250]
KRAS (101639926): GTPase KRas isoform X3 [K07827]
101649328: GTPase NRas-like [K07828]
NRAS (101653520): GTPase NRas [K07828]
KISS1R (101653320): KISS1 receptor [K08374]
LHB (101647450): lutropin subunit beta [K08521]
CGA (101640405): glycoprotein hormones alpha chain [K08522]
ESR2 (101660950): estrogen receptor beta [K08551]
PRKCB (101657103): protein kinase C beta type [K19662; EC 2.7.11.13]
PRKCG (101651846): protein kinase C gamma type [K19663; EC 2.7.11.13]
